Urea cycle in Caldimonas caldifontis

Class: Nitrogen metabolism. Proteins placed by automatic annotation (unreviewed entries).

Sub-pathway: L-ornithine and urea from L-arginine
Step 1 of 1: arginase (EC 3.5.3.1). Genes: rocF (C1704_00610, A0A2S5SZX6)
  L-arginine + H2O = urea + L-ornithine [RHEA:20569]
